Chromatin organisation > nucleosome remodeling > ISWI chromatin remodeling complexes > ISWI-CDM complex > component MSI3
Chenopodium quinoa, MapMan bin assignment (MapMan store resource 546)

Identifier: 12.4.2.2.2
Parent bin: Chromatin organisation > nucleosome remodeling > ISWI chromatin remodeling complexes > ISWI-CDM complex

Genes assigned to this bin (2):
- aur62010041-ra
- aur62013033-ra
